Organism: Rosa chinensis

Inferred computationally, by protein orthology, from the curated rice pathway; names of forms and residue numbers follow that pathway's proteins.

Steps:

Reaction 1: Conversion of Glu-6P into Inositol-3P
Glc6P => I3P
Takes place in: cytosol
Catalysed by: LOC112187760, inositol-3-phosphate synthase activity (EC 5.5.1.4)
Where:
  Glc6P = D-glucopyranose 6-phosphate
  I3P = 1D-myo-inositol 3-phosphate

Participating genes (1): LOC112187760

Pathway: Myo-inositol biosynthesis
Plant Reactome R-RCH-1119378; GO: inositol biosynthetic process (GO:0006021)

Parent pathway: Secondary metabolism